Organism: Arachis ipaensis

Inferred computationally, by protein orthology, from the curated rice pathway; names of forms and residue numbers follow that pathway's proteins.

Steps in order, forming a cycle whose starting point here is arbitrary:

Step 1. oxaloacetate + acetyl-CoA + H2O => citrate + CoA-SH
Inputs: OA + Ac-CoA + H2O
Outputs: CIT + CoA-SH
Location: mitochondrial matrix
Catalyst: Araip.0W7EI, obsolete citrate (Si)-synthase activity (EC 2.3.3.1)
Where:
  OA = oxaloacetate(2-)
  Ac-CoA = acetyl-CoA(4-)
  CIT = citrate(3-)
  CoA-SH = coenzyme A(4-)
Follows, from another pathway: pyruvate + CoA-SH + NAD+ => acetyl-CoA + CO2 + NADH + H+
Next: step 2

Step 2. citrate <=> isocitrate
Inputs: CIT
Outputs: ISCIT
Location: mitochondrial matrix
Catalyst: Homologues of aconitate hydratase 1 (LOC_OS08G09200.1), aconitate hydratase activity (EC 4.2.1.3)
Where:
  ISCIT = D-threo-isocitrate(3-)
  Homologues of aconitate hydratase 1 (LOC_OS08G09200.1) = any of Araip.HF6E7, Araip.R1DVQ, Araip.3J27X
Next: step 3

Step 3. isocitrate + NAD+ => 2-oxoglutarate + CO2 + NADH + H+
Inputs: ISCIT + NAD+
Outputs: 2OG + CO2 + NADH + H+
Location: mitochondrial matrix
Catalyst: IDH (NAD) complex, isocitrate dehydrogenase (NAD+) activity (EC 1.1.1.41)
Where:
  2OG = 2-oxoglutarate(2-)
  IDH (NAD) complex = complex of Homologues of IDH (NAD) r2 (LOC_OS04G40310.1, Homologues of IDH (NAD) c (LOC_OS01G16900.1)
  Homologues of IDH (NAD) r2 (LOC_OS04G40310.1 = any of Araip.E335X, Araip.HX4H1, Araip.A0TQ5
  Homologues of IDH (NAD) c (LOC_OS01G16900.1) = any of Araip.1K60N, Araip.RM8Z7, Araip.Q07WN
Next: step 4

Step 4. 2-oxoglutarate + coA-SH + NAD+ => succinyl-CoA + CO2 + NADH + H+
Inputs: 2OG + CoA-SH + NAD+
Outputs: SUCC-CoA + CO2 + NADH + H+
Location: mitochondrial matrix
Catalyst: OGDH complex, obsolete oxoglutarate dehydrogenase (NAD+) activity (EC 1.2.1.105)
Where:
  SUCC-CoA = succinyl-CoA(5-)
  OGDH complex = complex of Homologues of 2-oxoglutarate dehydrogenase E1 component putative 2, Homologues of 2-oxoglutarate dehydrogenase E2 component putative, LPDE3
  Homologues of 2-oxoglutarate dehydrogenase E1 component putative 2 = any of Araip.M6J1J, Araip.22CZG, Araip.ZHD9F
  Homologues of 2-oxoglutarate dehydrogenase E2 component putative = any of Araip.YIM92, Araip.P2JDK, Araip.U9LFD
  LPDE3 = any of LPDE3-1 (LOC_OS01G22520.1) (Araip.Q71DN), LPDE3-2 (LOC_OS05G06750.1) (Araip.Q71DN)
Next: step 5

Step 5. succinyl-CoA + ADP + orthophosphate => succinate + ATP + CoA-SH
Inputs: SUCC-CoA + ADP + Pi
Outputs: SUCCA + ATP + CoA-SH
Location: mitochondrial matrix
Catalyst: SCS dimer, succinate-CoA ligase (ADP-forming) activity (EC 6.2.1.5)
Where:
  SUCCA = succinate(2-)
  SCS dimer = complex of Araip.E7852, Araip.DC1Z1
Next: step 6

Step 6. succinate + ubiquinone => fumarate + ubiquinol
Inputs: SUCCA [mitochondrial matrix] + CoQ [mitochondrial inner membrane]
Outputs: FUMA [mitochondrial matrix] + QH2 [mitochondrial inner membrane]
Catalyst: SDH complex [mitochondrial inner membrane], succinate dehydrogenase (quinone) activity (EC 1.3.5.1)
Where:
  CoQ = coenzyme Q10
  FUMA = fumarate(2-)
  QH2 = ubiquinol
  SDH complex = complex of Araip.67ZY4, Homologues of SDH2-1 (LOC_OS08G02640.1), Ghost homologue of SDH3 subunits, Ghost homologue of SDH4 (LOC_Os01g70980)
  Homologues of SDH2-1 (LOC_OS08G02640.1) = any of Araip.N59F9, Araip.XFW1X
Next: step 7

Step 7. fumarate + H2O <=> malate
Inputs: FUMA + H2O
Outputs: MAL
Location: mitochondrial matrix
Catalyst: Araip.ZJ1TJ, fumarate hydratase activity (EC 4.2.1.2)
Where:
  MAL = (S)-malate(2-)
Next: step 8, step 9

Step 8. malate + NAD+ <=> oxaloacetate + NADH + H+
Inputs: MAL + NAD+
Outputs: OA + NADH + H+
Location: mitochondrial matrix
Catalyst: Araip.AT3TF, L-malate dehydrogenase (NAD+) activity (EC 1.1.1.37)
Next: step 1

Step 9. MAL [mitochondrial matrix]->PYR [mitochondrial matrix]
Inputs: MAL + NAD+
Outputs: PYR + NADH + H+ + CO2
Location: mitochondrial matrix
Catalyst: Homologues of Malate dehydrogenase (decarboxylating) (LOC_Os10g35960), malate dehydrogenase (decarboxylating) (NAD+) activity (EC 1.1.1.39)
Where:
  PYR = pyruvate
  Homologues of Malate dehydrogenase (decarboxylating) (LOC_Os10g35960) = any of Araip.S9I8N, Araip.Q3Y4B, Araip.MH15E

Participating genes (27): Araip.0W7EI, Araip.1K60N, Araip.22CZG, Araip.3J27X, Araip.67ZY4, Araip.A0TQ5, Araip.AT3TF, Araip.DC1Z1, Araip.E335X, Araip.E7852, Araip.HF6E7, Araip.HX4H1, Araip.M6J1J, Araip.MH15E, Araip.N59F9, Araip.P2JDK, Araip.Q07WN, Araip.Q3Y4B, Araip.Q71DN, Araip.R1DVQ, Araip.RM8Z7, Araip.S9I8N, Araip.U9LFD, Araip.XFW1X, Araip.YIM92, Araip.ZHD9F, Araip.ZJ1TJ

These steps make up the pathway: TCA cycle (plant)
Plant Reactome R-AIP-1119533; GO: tricarboxylic acid cycle (GO:0006099)

Part of: Generation of precursor metabolites and energy